Histidine metabolism - Vibrio neocaledonicus
KEGG pathway vnl00340
Organism: Vibrio neocaledonicus (Prokaryotes > Bacteria > other Gammaproteobacteria > Vibrio)
Genes are placed on KEGG's reference pathway by orthology. The organism may not use every step.
Only part of this genome's gene assignments is listed here.
Class: Metabolism > Amino acid metabolism

## Histidine biosynthesis, PRPP => histidine (module M00026, complete in this genome)
1) 5-Phospho-alpha-D-ribose 1-diphosphate <=> 1-(5-Phospho-D-ribosyl)-ATP. 1-(5-Phospho-D-ribosyl)-ATP + Diphosphate <=> ATP + 5-Phospho-alpha-D-ribose 1-diphosphate (R01071, EC 2.4.2.17). Catalysed by ATP phosphoribosyltransferase: D3H41_05715.
2) 1-(5-Phospho-D-ribosyl)-ATP => Phosphoribosyl-AMP. 1-(5-Phospho-D-ribosyl)-ATP + H2O <=> Phosphoribosyl-AMP + Diphosphate (R04035, EC 3.6.1.31). Catalysed by phosphoribosyl-AMP cyclohydrolase / phosphoribosyl-ATP pyrophosphohydrolase: D3H41_05750.
3) Phosphoribosyl-AMP => 5-(5-Phospho-D-ribosylaminoformimino)-1-(5-phosphoribosyl)-imidazole-4-carboxamide. Phosphoribosyl-AMP + H2O <=> 5-(5-Phospho-D-ribosylaminoformimino)-1-(5-phosphoribosyl)-imidazole-4-carboxamide (R04037, EC 3.5.4.19). Catalysed by phosphoribosyl-AMP cyclohydrolase / phosphoribosyl-ATP pyrophosphohydrolase: D3H41_05750.
4) 5-(5-Phospho-D-ribosylaminoformimino)-1-(5-phosphoribosyl)-imidazole-4-carboxamide <=> N-(5'-Phospho-D-1'-ribulosylformimino)-5-amino-1-(5''-phospho-D-ribosyl)-4-imidazolecarboxamide (R04640, EC 5.3.1.16). Catalysed by phosphoribosylformimino-5-aminoimidazole carboxamide ribotide isomerase: hisA (D3H41_05740).
5) N-(5'-Phospho-D-1'-ribulosylformimino)-5-amino-1-(5''-phospho-D-ribosyl)-4-imidazolecarboxamide => D-erythro-1-(Imidazol-4-yl)glycerol 3-phosphate. N-(5'-Phospho-D-1'-ribulosylformimino)-5-amino-1-(5''-phospho-D-ribosyl)-4-imidazolecarboxamide + L-Glutamine <=> D-erythro-1-(Imidazol-4-yl)glycerol 3-phosphate + 1-(5'-Phosphoribosyl)-5-amino-4-imidazolecarboxamide + L-Glutamate (R04558, EC 4.3.2.10). Catalysed by imidazole glycerol-phosphate synthase subunit HisF: D3H41_05745; imidazole glycerol-phosphate synthase subunit HisH: hisH (D3H41_05735).
6) D-erythro-1-(Imidazol-4-yl)glycerol 3-phosphate => 3-(Imidazol-4-yl)-2-oxopropyl phosphate. D-erythro-1-(Imidazol-4-yl)glycerol 3-phosphate <=> 3-(Imidazol-4-yl)-2-oxopropyl phosphate + H2O (R03457, EC 4.2.1.19). Catalysed by imidazoleglycerol-phosphate dehydratase / histidinol-phosphatase: hisB (D3H41_05730).
7) 3-(Imidazol-4-yl)-2-oxopropyl phosphate <=> L-Histidinol phosphate. L-Histidinol phosphate + 2-Oxoglutarate <=> 3-(Imidazol-4-yl)-2-oxopropyl phosphate + L-Glutamate (R03243, EC 2.6.1.9). Catalysed by histidinol-phosphate aminotransferase: D3H41_05725.
8) L-Histidinol phosphate => L-Histidinol. L-Histidinol phosphate + H2O <=> L-Histidinol + Orthophosphate (R03013, EC 3.1.3.15). Catalysed by imidazoleglycerol-phosphate dehydratase / histidinol-phosphatase: hisB.
9) L-Histidinol => L-Histidinal. L-Histidinol + NAD+ <=> L-Histidinal + NADH + H+ (R03012, EC 1.1.1.23). Catalysed by histidinol dehydrogenase: hisD (D3H41_05720).
10) L-Histidinal => L-Histidine. L-Histidinal + H2O + NAD+ <=> L-Histidine + NADH + H+ (R01163, EC 1.1.1.23). Catalysed by histidinol dehydrogenase: hisD.

## Histidine degradation, histidine => N-formiminoglutamate => glutamate (module M00045, complete in this genome)
1) L-Histidine => Urocanate. L-Histidine <=> Urocanate + Ammonia (R01168, EC 4.3.1.3). Catalysed by histidine ammonia-lyase: D3H41_04540, hutH (D3H41_06325).
2) Urocanate => 4-Imidazolone-5-propanoate. 4-Imidazolone-5-propanoate <=> Urocanate + H2O (R02914, EC 4.2.1.49). Catalysed by urocanate hydratase: D3H41_06330.
3) 4-Imidazolone-5-propanoate => N-Formimino-L-glutamate. 4-Imidazolone-5-propanoate + H2O <=> N-Formimino-L-glutamate (R02288, EC 3.5.2.7). Catalysed by imidazolonepropionase: D3H41_06340.
4) N-Formimino-L-glutamate => N-Formyl-L-glutamate. Reaction R02286.
5) N-Formyl-L-glutamate => L-Glutamate. Reaction R00525.
* Alternative to steps 4-5: N-Formimino-L-glutamate => L-Glutamate. N-Formimino-L-glutamate + H2O <=> L-Glutamate + Formamide (R02285, EC 3.5.3.8). Catalysed by formiminoglutamase: D3H41_06335.

## Further reactions
* L-Glutamate + L-Cysteine => gamma-L-Glutamyl-L-cysteine. ATP + L-Glutamate + L-Cysteine <=> ADP + Orthophosphate + gamma-L-Glutamyl-L-cysteine (R00894, EC 6.3.2.2). Catalysed by glutamate---cysteine ligase: D3H41_13695.
* Imidazole-4-acetaldehyde => Imidazole-4-acetate. Imidazole-4-acetaldehyde + NAD+ + H2O <=> Imidazole-4-acetate + NADH + H+ (R04065, EC 1.2.1.3). Catalysed by aldehyde dehydrogenase (NAD+): D3H41_24155.

## Modules complete in this genome
* Histidine biosynthesis, PRPP => histidine (M00026)
* Histidine degradation, histidine => N-formiminoglutamate => glutamate (M00045)
